A KEGG organism pathway
Organism: Thauera chlorobenzoica (Prokaryotes > Bacteria > Betaproteobacteria > Thauera)
Projected from a reference pathway through KEGG orthologs, so not all of it need apply to this organism.

[Genes]
  Tchl_2041: Peptidyl-prolyl cis-trans isomerase PpiB [K03767; EC 5.2.1.8]

Name of this pathway: Viral life cycle - HIV-1 - Thauera chlorobenzoica
KEGG pathway tcl03250
Class: Genetic Information Processing > Information processing in viruses
